Organism: Spirochaeta isovalerica. Proteins placed by automatic annotation (unreviewed entries).

Sub-pathway: (S)-dihydroorotate from bicarbonate
Step 1 of 3: carbamoyl-phosphate synthase (glutamine-hydrolyzing) (EC 6.3.5.5); glutaminase (EC 3.5.1.2). Genes: carA (HNR50_000673, A0A841R7M5)
  hydrogencarbonate + L-glutamine + 2 ATP + H2O = carbamoyl phosphate + L-glutamate + 2 ADP + phosphate + 2 H(+) [RHEA:18633]
  L-glutamine + H2O = L-glutamate + NH4(+) [RHEA:15889]
Step 2 of 3: aspartate carbamoyltransferase (EC 2.1.3.2). Genes: HNR50_000690 (A0A841R775)
  carbamoyl phosphate + L-aspartate = N-carbamoyl-L-aspartate + phosphate + H(+) [RHEA:20013]
Step 3 of 3: dihydroorotase (EC 3.5.2.3). Genes: pyrC (HNR50_004062, A0A841RHY0)
  (S)-dihydroorotate + H2O = N-carbamoyl-L-aspartate + H(+) [RHEA:24296]

Sub-pathway: UMP from orotate
Step 2 of 2: orotidine-5'-phosphate decarboxylase (EC 4.1.1.23); orotate phosphoribosyltransferase (EC 2.4.2.10). Genes: pyrE (HNR50_000009, A0A841R3H9)
  orotidine 5'-phosphate + H(+) = UMP + CO2 [RHEA:11596]
  orotidine 5'-phosphate + diphosphate = orotate + 5-phospho-alpha-D-ribose 1-diphosphate [RHEA:10380]

Not placed at a step:
Member. Genes: pyrD (HNR50_000220, A0A841R606)
  (S)-dihydroorotate + A = orotate + AH2 [RHEA:18073]
Member: dihydrouracil dehydrogenase (NAD(+)) (EC 1.3.1.1). Genes: HNR50_000409 (A0A841R4N7)
  5,6-dihydrothymine + NAD(+) = thymine + NADH + H(+) [RHEA:28791]
  5,6-dihydrouracil + NAD(+) = uracil + NADH + H(+) [RHEA:20189]

Pathway: UMP biosynthesis via de novo pathway (pyrimidine metabolism) in Spirochaeta isovalerica.
